Pathway: Nitrogen metabolism - Nocardioides marmotae
KEGG pathway nmar00910
Organism: Nocardioides marmotae (Prokaryotes > Bacteria > Actinomycetota > Nocardioides)
The steps and any description are KEGG's general ones. This genome's genes are matched to them by orthology.
Only part of this genome's gene assignments is listed here.
Class: Metabolism > Energy metabolism

The biological process of the nitrogen cycle is a complex interplay among different microorganisms catalyzing different reactions, where nitrogen is found in various oxidation states ranging from +5 in nitrate to -3 in ammonia. The core nitrogen cycle involves four reduction pathways and two oxidation pathways. Nitrogen fixation is the process of reducing atmospheric molecular nitrogen to ammonia, a biologically useful reduced form incorporated into amino acids and other vital compounds. The ability of fixing atmospheric nitrogen by the nitrogenase enzyme complex is present in restricted prokaryotes (diazotrophs). The other reduction pathways are assimilatory nitrate reduction and dissimilatory nitrate reduction both for conversion to ammonia, and denitrification. Denitrification is a respiration in which nitrate or nitrite is reduced as a terminal electron acceptor under low oxygen or anoxic conditions, producing gaseous nitrogen compounds (N2, NO and N2O) to the atmosphere. The two oxidation pathways are nitrification and anaerobic ammonium oxidation (anammox). Nitrification is the oxidation of ammonia (NH3) with oxygen into nitrite followed by the oxidation of nitrite into nitrate. The first step is performed by ammonia-oxidizing microorganisms (e.g., Nitrosomonas and Nitrosococcus) and the second step by nitrite-oxidizing microorganisms (e.g., Nitrobacter). Anammox is a biochemical process of oxidizing ammonium (NH4+) into dinitrogen gas (N2) using nitrite as an electron acceptor. It occurs in the anammoxosome, a membrane bound compartment inside the cytoplasm, of anammox bacteria (e.g., Planctomycetes).

Reactions:
- Nitrite => Ammonia. Ammonia + 3 NAD+ + 2 H2O <=> Nitrite + 3 NADH + 3 H+ (R00787, EC 1.7.1.15). Catalysed by nitrite reductase (NADH) small subunit: nirD (HPC71_18100).
- Carbamoyl phosphate => Carbamate. ATP + Carbamate <=> ADP + Carbamoyl phosphate (R01395, EC 2.7.2.2). Catalysed by carbamate kinase: arcC (HPC71_02310).
- Ammonia => L-Glutamine. ATP + L-Glutamate + Ammonia <=> ADP + Orthophosphate + L-Glutamine (R00253, EC 6.3.1.2). Catalysed by glutamine synthetase: HPC71_10150, glnA (HPC71_13285), HPC71_13880.
- L-Glutamate <=> Ammonia. L-Glutamate + NAD+ + H2O <=> 2-Oxoglutarate + Ammonia + NADH + H+ (R00243, EC 1.4.1.2). Catalysed by glutamate dehydrogenase: HPC71_05365.
- L-Glutamate <=> Ammonia. L-Glutamate + NADP+ + H2O <=> 2-Oxoglutarate + Ammonia + NADPH + H+ (R00248, EC 1.4.1.13, 1.4.1.4). Catalysed by glutamate dehydrogenase (NADP+): gdhA (HPC71_05835); glutamate synthase (NADPH) large chain: gltB (HPC71_08235).
- L-Glutamine => L-Glutamate. 2 L-Glutamate + NADP+ <=> L-Glutamine + 2-Oxoglutarate + NADPH + H+ (R00114, EC 1.4.1.13). Catalysed by glutamate synthase (NADPH) large chain: gltB.
